Heparin biosynthesis in Spodoptera exigua

Class: Glycan metabolism. Proteins placed by automatic annotation (unreviewed entries).

Other members. Genes: HW555_007812 (A0A835GG23)
